MapMan bin: External stimuli response > light > red/far red light > phytochrome-mediated agravitropism
Species: Zea mays
Database: MapMan bin assignment (PLAZA 5.0)
Identifier: 26.1.1.8
Parent bin: External stimuli response > light > red/far red light
Child terms with annotated genes: External stimuli response > light > red/far red light > phytochrome-mediated agravitropism > regulator (GIL1) (1)

External stimuli response > light > red/far red light > phytochrome-mediated agravitropism > regulator (GIL1) (1):
LOC109943563
